# Phenazine biosynthesis - Seohaeicola saemankumensis ac14
KEGG pathway ssak00405
Organism: Seohaeicola saemankumensis ac14
Derived from the reference map by orthology, which does not show that the pathway is active here.
Only part of this genome's gene assignments is listed here.
Class: Metabolism > Biosynthesis of other secondary metabolites

[Reactions]
  Chorismate => Anthranilate. Chorismate + L-Glutamine <=> Anthranilate + Pyruvate + L-Glutamate (R00986, EC 4.1.3.27). Catalysed by anthranilate synthase component I: trpE (ABWH93_20550).
